UDP-N-acetyl-alpha-D-glucosamine biosynthesis in Gongylonema pulchrum

Class: Nucleotide-sugar biosynthesis. Proteins placed by automatic annotation (unreviewed entries).

Sub-pathway: N-acetyl-alpha-D-glucosamine 1-phosphate from alpha-D-glucosamine 6-phosphate (route I)
Step 1 of 2: glucosamine-phosphate N-acetyltransferase (EC 2.3.1.4). Genes: GPUH_LOCUS14006 (A0A183DZ63)
  D-glucosamine 6-phosphate + acetyl-CoA = N-acetyl-D-glucosamine 6-phosphate + CoA + H(+) [RHEA:10292]
Step 2 of 2: phosphoacetylglucosamine mutase (EC 5.4.2.3). Genes: GPUH_LOCUS11313 (A0A183DRH2)
  N-acetyl-alpha-D-glucosamine 1-phosphate = N-acetyl-D-glucosamine 6-phosphate [RHEA:23804]
